A KEGG organism pathway
Organism: Acetobacter sp. JWB (Prokaryotes > Bacteria > Alphaproteobacteria > Acetobacter)
Genes are placed on KEGG's reference pathway by orthology. The organism may not use every step.

Reaction sequence 1
Step 1: D-Glucose 1-phosphate => dTDP-glucose. dTTP + D-Glucose 1-phosphate <=> Diphosphate + dTDP-glucose (R02328, EC 2.7.7.24). Catalysed by glucose-1-phosphate thymidylyltransferase: rfbA (DS739_12570).
Step 2: dTDP-glucose => dTDP-4-oxo-6-deoxy-D-glucose. dTDP-glucose <=> dTDP-4-oxo-6-deoxy-D-glucose + H2O (R06513, EC 4.2.1.46). Catalysed by dTDP-glucose 4,6-dehydratase: rfbB (DS739_12565).
Step 3: dTDP-4-oxo-6-deoxy-D-glucose <=> dTDP-4-dehydro-beta-L-rhamnose (R06514, EC 5.1.3.13). Catalysed by dTDP-4-dehydrorhamnose 3,5-epimerase: rfbC (DS739_12575).
Step 4: dTDP-4-dehydro-beta-L-rhamnose => dTDP-L-rhamnose. dTDP-L-rhamnose + NADP+ <=> dTDP-4-dehydro-beta-L-rhamnose + NADPH + H+ (R02777, EC 1.1.1.133). Catalysed by dTDP-4-dehydrorhamnose reductase: rfbD (DS739_12580).

Further reactions
- UDP-glucose => UDP-glucuronate. UDP-glucose + H2O + 2 NAD+ <=> UDP-glucuronate + 2 NADH + 2 H+ (R00286, EC 1.1.1.22). Catalysed by UDPglucose 6-dehydrogenase: DS739_08985.
- UDP-2-acetamido-2-deoxy-alpha-D-ribo-hex-3-uluronate => UDP-2-acetamido-3-amino-2,3-dideoxy-alpha-D-glucuronate. UDP-2-acetamido-2-deoxy-alpha-D-ribo-hex-3-uluronate + L-Glutamate <=> UDP-2-acetamido-3-amino-2,3-dideoxy-alpha-D-glucuronate + 2-Oxoglutarate (R10141, EC 2.6.1.98). Catalysed by UDP-2-acetamido-2-deoxy-ribo-hexuluronate aminotransferase: DS739_00595.
- D-Mannose 1-phosphate <=> GDP-mannose. GTP + D-Mannose 1-phosphate <=> Diphosphate + GDP-mannose (R00885, EC 2.7.7.13). Catalysed by mannose-1-phosphate guanylyltransferase / mannose-6-phosphate isomerase: DS739_09170.
- D-Glucose 1-phosphate <=> UDP-glucose. UTP + D-Glucose 1-phosphate <=> Diphosphate + UDP-glucose (R00289, EC 2.7.7.9). Catalysed by UTP--glucose-1-phosphate uridylyltransferase: galU (DS739_05825).
- N-Acetyl-alpha-D-glucosamine 1-phosphate => UDP-N-acetyl-alpha-D-glucosamine. UTP + N-Acetyl-alpha-D-glucosamine 1-phosphate <=> Diphosphate + UDP-N-acetyl-alpha-D-glucosamine (R00416, EC 2.7.7.23). Catalysed by bifunctional UDP-N-acetylglucosamine pyrophosphorylase / glucosamine-1-phosphate N-acetyltransferase: DS739_08240.

Other genes on the map
- galE (DS739_09015): UDP-glucose 4-epimerase GalE [K01784; EC 5.1.3.2]
- galE (DS739_04545): UDP-glucose 4-epimerase GalE [K01784; EC 5.1.3.2]
- glf (DS739_08925): UDP-galactopyranose mutase [K01854; EC 5.4.99.9]
- DS739_11740: NAD-dependent epimerase/dehydratase family protein [K08679; EC 5.1.3.6]
- DS739_05830: phosphomannomutase/phosphoglucomutase [K01840; EC 5.4.2.8]

Name of this pathway: O-Antigen nucleotide sugar biosynthesis - Acetobacter sp. JWB
KEGG pathway acet00541
Class: Metabolism > Glycan biosynthesis and metabolism

Modules complete in this genome
- dTDP-L-Rha biosynthesis, Glc-1P => dTDP-L-Rha (M00793)
